Pyridoxine 5'-phosphate biosynthesis in Galemys pyrenaicus

Class: Cofactor biosynthesis. Proteins placed by automatic annotation (unreviewed entries).

Sub-pathway: pyridoxine 5'-phosphate from D-erythrose 4-phosphate
Step 3 of 5: phosphoserine transaminase (EC 2.6.1.52). Genes: J0S82_000844 (A0A8J6DVH2)
  O-phospho-L-serine + 2-oxoglutarate = 3-phosphooxypyruvate + L-glutamate [RHEA:14329]
